Hexose metabolism in Pedobacter westerhofensis

Class: Carbohydrate metabolism. Proteins placed by automatic annotation (unreviewed entries).

Member: aldose 1-epimerase (EC 5.1.3.3). Genes: SAMN06265348_105367 (A0A521DH33), SAMN06265348_112220 (A0A521FJZ1)
  alpha-D-glucose = beta-D-glucose [RHEA:10264]
